Organism: Homo sapiens
Evidence: text mining, prediction, high-throughput screens or automatic expansion of pathway diagrams; not curated as such by hand

Text-mined or predicted regulation:
Transcription factors without a cited paper, each regulates transcription of [this gene product]: CEBPA, CTCF, E2F4, EGR1, ETS1, FOS, HNF4A, STAT1 [PAZAR, DoRothEA confidence D]; SMAD3 [RegNetwork, TRED, DoRothEA confidence D]

Target: PEX6
Identifier: Q13608
Protein name: Peroxisomal ATPase PEX6